Tetrahydrofolate biosynthesis in Tenebrionibacter intestinalis

Class: Cofactor biosynthesis. Proteins placed by automatic annotation (unreviewed entries).

Sub-pathway: 2-amino-4-hydroxy-6-hydroxymethyl-7,8-dihydropteridine diphosphate from 7,8-dihydroneopterin triphosphate
Step 3 of 4: dihydroneopterin aldolase (EC 4.1.2.25); 7,8-dihydroneopterin epimerase (EC 5.1.99.8). Genes: folB (JJB97_03475, A0A8K0V0D0)
  7,8-dihydroneopterin = 6-hydroxymethyl-7,8-dihydropterin + glycolaldehyde [RHEA:10540]
  7,8-dihydroneopterin = 7,8-dihydromonapterin [RHEA:45328]

Sub-pathway: 7,8-dihydrofolate from 2-amino-4-hydroxy-6-hydroxymethyl-7,8-dihydropteridine diphosphate and 4-aminobenzoate
Step 1 of 2: dihydropteroate synthase (EC 2.5.1.15). Genes: folP (JJB97_14775, A0A8K0V7M6)
  (7,8-dihydropterin-6-yl)methyl diphosphate + 4-aminobenzoate = 7,8-dihydropteroate + diphosphate [RHEA:19949]
Step 2 of 2: tetrahydrofolate synthase (EC 6.3.2.17); dihydrofolate synthase (EC 6.3.2.12). Genes: folC (JJB97_11215, A0A8K0V7X3)
  (6S)-5,6,7,8-tetrahydrofolyl-(gamma-L-Glu)(n) + L-glutamate + ATP = (6S)-5,6,7,8-tetrahydrofolyl-(gamma-L-Glu)(n+1) + ADP + phosphate + H(+) [RHEA:10580]
  7,8-dihydropteroate + L-glutamate + ATP = 7,8-dihydrofolate + ADP + phosphate + H(+) [RHEA:23584]
  (6R)-5,10-methylenetetrahydrofolyl-(gamma-L-Glu)(n) + L-glutamate + ATP = (6R)-5,10-methylenetetrahydrofolyl-(gamma-L-Glu)(n+1) + ADP + phosphate + H(+) [RHEA:51912]
  10-formyltetrahydrofolyl-(gamma-L-Glu)(n) + L-glutamate + ATP = 10-formyltetrahydrofolyl-(gamma-L-Glu)(n+1) + ADP + phosphate + H(+) [RHEA:51904]

Sub-pathway: 5,6,7,8-tetrahydrofolate from 7,8-dihydrofolate
Step 1 of 1: dihydrofolate reductase (EC 1.5.1.3). Genes: folA (JJB97_01015, A0A8K0V1T1)
  (6S)-5,6,7,8-tetrahydrofolate + NADP(+) = 7,8-dihydrofolate + NADPH + H(+) [RHEA:15009]

Not placed at a step:
Other members. Genes: folK (JJB97_01430, A0A8K0V4H4)
